One CAZy family.
Activities in Family: CMP-Kdo: Kdosyl β-2,4-Kdo transferase (EC 2.4.99.-); CMP-Kdo: Kdosyl β-2,7-Kdo transferase (EC 2.4.99.-);
Mechanism: Retaining
3D Structure Status: GT-B

Characterized enzymes:
bimodular bifunctional CMP-KDO: β-2,4-KDO-transferase / CMP-KDO: β-2,7-KDO-transferase (KpsC; SC80_11600), EC 2.4.99.- - Escherichia coli RS218 / K1; GenBank KIE82100.1; UniProt A0A0H2Z2W8; PDB 6MGC, 8FUW, 8FUX
CMP-KDO: β-2,4-KDO-transferase (KpsC-N; TDIS_2046), EC 2.4.99.- - Thermosulfurimonas dismutans S95; GenBank OAQ19866.1; UniProt A0A179D1D1; PDB 6MGB
CMP-KDO: β-2,7-KDO transferase (KpsC-C; GTTDIS_1054), EC 2.4.99.- - Thermosulfurimonas dismutans S95; GenBank OAQ20765.1; UniProt A0A179D3Y0; PDB 6MGD

Name of this entry: GlycosylTransferase family GT107.